Gut microbiome atlas model msp_1519: Alanine, aspartate and glutamate metabolism
Organism: unclassified Flavonifractor (metagenomic species pangenome msp_1519)
20 reactions.
The model file names no subsystems; reactions are grouped by the subsystem or pathway that their identifiers have in BiGG, VMH, KEGG or MetaCyc, so a group may be only a fragment of its pathway.

1. 2-Oxoglutaramate amidohydrolase (rxn00200), EC 3.5.1.3
   H2O + 2-Oxoglutaramate => NH3 + 2-Oxoglutarate  (cytosol)

2. L-Glutamate:NADP+ oxidoreductase (transaminating) (rxn00085), EC 1.4.1.13
   NADPH + 2-Oxoglutarate + L-Glutamine + H+ => NADP + 2 L-Glutamate  (cytosol)

3. L-Glutamate:ammonia ligase (ADP-forming) (rxn00187), EC 6.3.1.2
   ATP + NH3 + L-Glutamate => ADP + Phosphate + L-Glutamine + H+  (cytosol)

4. L-Glutamine amidohydrolase (rxn00189), EC 3.5.1.2, 3.5.1.38, 6.3.5.5
   H2O + L-Glutamine => NH3 + L-Glutamate  (cytosol)

5. L-Glutamate 1-carboxy-lyase (rxn00194), EC 4.1.1.15, 4.1.1.19
   L-Glutamate + H+ => CO2 + GABA  (cytosol)

6. 4-Aminobutanoate:2-oxoglutarate aminotransferase (rxn01204), EC 2.6.1.19
   2-Oxoglutarate + GABA <=> L-Glutamate + 4-Oxobutanoate  (cytosol)

7. L-Aspartate:2-oxoglutarate aminotransferase (rxn00260), EC 2.6.1.1
   2-Oxoglutarate + L-Aspartate <=> L-Glutamate + Oxaloacetate  (cytosol)

8. L-aspartate:L-glutamine amido-ligase (AMP-forming) (rxn00416), EC 6.3.5.4
   H2O + ATP + L-Aspartate + L-Glutamine => PPi + AMP + L-Glutamate + L-Asparagine  (cytosol)

9. L-Asparagine amidohydrolase (rxn00342), EC 3.5.1.1, 3.5.1.38
   H2O + L-Asparagine => NH3 + L-Aspartate  (cytosol)

10. L-Aspartate 4-carboxy-lyase (rxn00279), EC 4.1.1.12
   L-Aspartate + H+ => CO2 + L-Alanine  (cytosol)

11. L-Aspartate:ammonia ligase (AMP-forming) (rxn00340), EC 6.3.1.1
   ATP + NH3 + L-Aspartate => PPi + AMP + L-Asparagine  (cytosol)

12. L-Aspartate ammonia-lyase (rxn00347), EC 3.5.1.38, 4.3.1.1
   L-Aspartate => NH3 + Fumarate  (cytosol)

13. L-Aspartate racemase (rxn00348), EC 5.1.1.13
   L-Aspartate <=> D-Aspartate  (cytosol)

14. L-Citrulline:L-aspartate ligase (AMP-forming) (rxn01434), EC 6.3.4.5
   ATP + L-Aspartate + Citrulline <=> PPi + AMP + L-Argininosuccinate  (cytosol)

15. N-(L-Argininosuccinate) arginie-lyase (rxn00802), EC 4.3.2.1
   L-Argininosuccinate => L-Arginine + Fumarate  (cytosol)

16. L-Glutamine:D-fructose-6-phosphate aminotransferase (hexose (rxn00555), EC 2.6.1.16
   L-Glutamine + D-fructose-6-phosphate => L-Glutamate + D-Glucosamine phosphate  (cytosol)

17. L-Glutamate:NAD+ oxidoreductase (deaminating) (rxn00182), EC 1.4.1.2, 1.4.1.3, 1.4.1.4
   NADH + NH3 + 2-Oxoglutarate + H+ => H2O + NAD + L-Glutamate  (cytosol)

18. L-Glutamate:NADP+ oxidoreductase (deaminating) (rxn00184), EC 1.4.1.3, 1.4.1.4
   NADPH + NH3 + 2-Oxoglutarate + H+ => H2O + NADP + L-Glutamate  (cytosol)

19. 2-Oxosuccinamate amidohydrolase (rxn00254), EC 3.5.1.3
   H2O + 2-Oxosuccinamate => NH3 + Oxaloacetate  (cytosol)

20. L-Alanine:NAD+ oxidoreductase (deaminating) (rxn00278), EC 1.4.1.1
   NADH + NH3 + Pyruvate + H+ => H2O + NAD + L-Alanine  (cytosol)